# Quorum sensing - Pantoea dispersa
KEGG pathway pdip02024
Organism: Pantoea dispersa (Prokaryotes > Bacteria > Enterobacteria > Pantoea)
Genes are placed on KEGG's reference pathway by orthology. The organism may not use every step.
Only part of this genome's gene assignments is listed here.
Class: Cellular Processes > Cellular community - prokaryotes

Interactions and regulation (reference wiring, genes placed by orthology)
* Key: -> activation, -| inhibition, => induced expression, =| repressed expression, --- binding, -+- dissociation, ..> indirect effect, -/- lost interaction, ... state change.
* qseC -> kdpE; glrR (phosphorylation)
* luxS is linked to R-THMF (relation type not given)
* pdeR ..> KFZ74_02835 [bapA]/KFZ74_03950 [bapA]
* crp => zur

Genes
* ribA (KFZ74_10040): GTP cyclohydrolase II [K01497; EC 3.5.4.25]
* KFZ74_04735: 3-deoxy-7-phosphoheptulonate synthase [K01626; EC 2.5.1.54]
* fadD (KFZ74_09605): long-chain-fatty-acid---CoA ligase [K01897; EC 6.2.1.3]
* KFZ74_21205: ABC transporter ATP-binding protein [K02052]
* flhC (KFZ74_08610): flagellar transcriptional activator FlhC [K02402]
* flhC (KFZ74_11790): flagellar transcriptional activator FlhC [K02402]
* flhD (KFZ74_08605): flagellar transcriptional activator FlhD [K02403]
* flhD (KFZ74_11795): flagellar transcriptional activator FlhD [K02403]
* secA (KFZ74_16520): preprotein translocase subunit SecA [K03070; EC 7.4.2.8]
* secB (KFZ74_19270): protein-export chaperone SecB [K03071]
* secE (KFZ74_18520): preprotein translocase subunit SecE [K03073]
* secG (KFZ74_17275): preprotein translocase subunit SecG [K03075]
* secY (KFZ74_01620): preprotein translocase subunit SecY [K03076]
* ffh (KFZ74_04705): signal recognition particle protein [K03106; EC 3.6.5.4]
* ftsY (KFZ74_18250): signal recognition particle-docking protein FtsY [K03110]
* yajC (KFZ74_15365): preprotein translocase subunit YajC [K03210]
* yidC (KFZ74_20120): membrane protein insertase YidC [K03217]
* hfq (KFZ74_02000): host factor-I protein [K03666]
* luxS (KFZ74_04690): S-ribosylhomocysteine lyase [K07173; EC 4.4.1.21]
* qseC (KFZ74_19940): two-component system, OmpR family, sensor histidine kinase QseC [K07645; EC 2.7.13.3]
* kdpE (KFZ74_14245): two-component system, OmpR family, KDP operon response regulator KdpE [K07667]
* glrR (KFZ74_05185): two-component system, NtrC family, response regulator GlrR [K07715]
* rcsA (KFZ74_08185): LuxR family transcriptional regulator, capsular biosynthesis positive transcription factor [K07781]
* sdiA (KFZ74_12800): LuxR family transcriptional regulator, quorum-sensing system regulator SdiA [K07782]
* zur (KFZ74_18065): Fur family transcriptional regulator, zinc uptake regulator [K09823]
* oppF (KFZ74_09880): oligopeptide transport system ATP-binding protein [K10823]
* crp (KFZ74_01375): CRP/FNR family transcriptional regulator, cyclic AMP receptor protein [K10914]
* ribD (KFZ74_15335): diaminohydroxyphosphoribosylaminopyrimidine deaminase / 5-amino-6-(5-phosphoribosylamino)uracil reductase [K11752; EC 3.5.4.26, 1.1.1.193]
* pdeR (KFZ74_10085): c-di-GMP phosphodiesterase Gmr [K14051; EC 3.1.4.52]
* oppB (KFZ74_09865): oligopeptide transport system permease protein [K15581]
* oppC (KFZ74_09870): oligopeptide transport system permease protein [K15582]
* KFZ74_02835: hypothetical protein [K20276]
* KFZ74_03950: Ig-like domain repeat protein [K20276]
